MapMan bin: Cellular respiration > tricarboxylic acid cycle > succinate dehydrogenase complex > components
Species: Cardamine hirsuta
Database: MapMan bin assignment (PLAZA 5.0)
Identifier: 2.3.6.1
Parent bin: Cellular respiration > tricarboxylic acid cycle > succinate dehydrogenase complex
Child terms with annotated genes: Cellular respiration > tricarboxylic acid cycle > succinate dehydrogenase complex > components > flavoprotein component SDH1 (2); Cellular respiration > tricarboxylic acid cycle > succinate dehydrogenase complex > components > iron-sulphur component SDH2 (3); Cellular respiration > tricarboxylic acid cycle > succinate dehydrogenase complex > components > membrane-anchor component SDH3 (2); Cellular respiration > tricarboxylic acid cycle > succinate dehydrogenase complex > components > membrane-anchor component SDH4 (2); Cellular respiration > tricarboxylic acid cycle > succinate dehydrogenase complex > components > component SDH5 (1); Cellular respiration > tricarboxylic acid cycle > succinate dehydrogenase complex > components > component SDH6 (1); Cellular respiration > tricarboxylic acid cycle > succinate dehydrogenase complex > components > component SDH7 (2); Cellular respiration > tricarboxylic acid cycle > succinate dehydrogenase complex > components > component SDH8 (1)

Cellular respiration > tricarboxylic acid cycle > succinate dehydrogenase complex > components > flavoprotein component SDH1 (2):
- CARHR280940
- CARHR109040

Cellular respiration > tricarboxylic acid cycle > succinate dehydrogenase complex > components > iron-sulphur component SDH2 (3):
- CARHR148700
- CARHR261300
- CARHR279080

Cellular respiration > tricarboxylic acid cycle > succinate dehydrogenase complex > components > membrane-anchor component SDH3 (2):
- CARHR203780
- CARHR069360

Cellular respiration > tricarboxylic acid cycle > succinate dehydrogenase complex > components > membrane-anchor component SDH4 (2):
- CARHR288620
- CARHR141830

Cellular respiration > tricarboxylic acid cycle > succinate dehydrogenase complex > components > component SDH5 (1):
CARHR037030

Cellular respiration > tricarboxylic acid cycle > succinate dehydrogenase complex > components > component SDH6 (1):
CARHR008370

Cellular respiration > tricarboxylic acid cycle > succinate dehydrogenase complex > components > component SDH7 (2):
- CARHR156530
- CARHR276360

Cellular respiration > tricarboxylic acid cycle > succinate dehydrogenase complex > components > component SDH8 (1):
- CARHR141670
